Organism: Chakrabartyella piscis BP5G, genome GCF_030067835.1 (Clostridia); 7 of 11 orthologous groups of one pathway present.

- Cdd, Cytidine deaminase (COG0295; EC 3.5.4.5): MJY40_RS15285 (WP_317855040.1, 130 aa)
- SsnA, Cytosine deaminase (COG0402; EC 3.5.4.1): MJY40_RS07735 (WP_317853668.1, 424 aa)
- Upp, Uracil phosphoribosyltransferase (COG0035; EC 2.4.2.9): MJY40_RS10540 (WP_317854206.1, 208 aa)
- Udk, Uridine kinase (COG0572; EC 2.7.1.48): MJY40_RS06520 (WP_317856185.1, 208 aa), MJY40_RS14740 (WP_317854938.1, 551 aa)
- DeoA, Thymidine phosphorylase (COG0213; EC 2.4.2.4): MJY40_RS09145 (WP_317853940.1, 435 aa)
- Udp, Uridine phosphorylase (COG2820; EC 2.4.2.3): MJY40_RS07895 (WP_317853700.1, 247 aa)
- URH1, Pyrimidine-specific ribonucleoside hydrolase (COG1957; EC 3.2.2.8): MJY40_RS07920 (WP_317853705.1, 309 aa), MJY40_RS07925 (WP_317853706.1, 313 aa)
Not found in this genome: PyrR (COG2065), NrdB (COG0208), NrdA (COG0209), Tdk (COG1435)

Pathway or system: Pyrimidine salvage.
